Organism: Trichoderma parareesei. Proteins placed by automatic annotation (unreviewed entries).

Sub-pathway: FMN from riboflavin (ATP route)
Step 1 of 1: riboflavin kinase (EC 2.7.1.26). Genes: A9Z42_0029480 (A0A2H2Z2N8), A9Z42_0061010 (A0A2H2ZXU5)
  riboflavin + ATP = FMN + ADP + H(+) [RHEA:14357]

Pathway: FMN biosynthesis (cofactor biosynthesis) in Trichoderma parareesei.
